Peroxisome - Enoplosus armatus (old wife)
KEGG pathway earm04146
Organism: Enoplosus armatus (old wife) (Eukaryotes > Animals > Fishes > other Teleostei)
The steps and any description are KEGG's general ones. This genome's genes are matched to them by orthology.
Only part of this genome's gene assignments is listed here.
Class: Cellular Processes > Transport and catabolism

Peroxisomes are essential organelles that play a key role in redox signalling and lipid homeostasis. They contribute to many crucial metabolic processes such as fatty acid oxidation, biosynthesis of ether lipids and free radical detoxification. The biogenesis of peroxisomes starts with the early peroxins PEX3, PEX16 and PEX19 and proceeds via several steps. The import of membrane proteins into peroxisomes needs PEX19 for recognition, targeting and insertion via docking at PEX3. Matrix proteins in the cytosol are recognized by peroxisomal targeting signals (PTS) and transported to the docking complex at the peroxisomal membrane. Peroxisomes' deficiencies lead to severe and often fatal inherited peroxisomal disorders (PD). PDs are usually classified in two groups. The first group is disorders of peroxisome biogenesis which include Zellweger syndrome, and the second group is single peroxisomal enzyme deficiencies.

## Interactions and regulation (reference wiring, genes placed by orthology)
- pex1 is linked to pex6 (relation type not given).
- pex6 is linked to pex26 (relation type not given).
- pex13 is linked to pex14 (relation type not given).
- pex5la/pex5/pex5lb is linked to pex14 (relation type not given).

## Genes
- 139286539: isocitrate dehydrogenase [K00031; EC 1.1.1.42]
- idh2 (139286787): isocitrate dehydrogenase [K00031; EC 1.1.1.42]
- idh1 (139292052): isocitrate dehydrogenase [K00031; EC 1.1.1.42]
- xdh (139306571): xanthine dehydrogenase/oxidase [K00106; EC 1.17.1.4, 1.17.3.2]
- acox1 (139293451): acyl-CoA oxidase [K00232; EC 1.3.3.6]
- acox3 (139305743): acyl-CoA oxidase [K00232; EC 1.3.3.6]
- ddo (139297598): D-aspartate oxidase [K00272; EC 1.4.3.1]
- 139284385: D-amino-acid oxidase [K00273; EC 1.4.3.3]
- pipox (139285537): sarcosine oxidase / L-pipecolate oxidase [K00306; EC 1.5.3.1, 1.5.3.7]
- phyh (139305019): phytanoyl-CoA hydroxylase [K00477; EC 1.14.11.18]
- cratb (139298823): carnitine O-acetyltransferase b isoform X1 [K00624; EC 2.3.1.7]
- 139305091: carnitine O-acetyltransferase-like [K00624; EC 2.3.1.7]
- gnpat2 (139302020): glyceronephosphate O-acyltransferase [K00649; EC 2.3.1.42]
- gnpat (139302169): glyceronephosphate O-acyltransferase [K00649; EC 2.3.1.42]
- 139282809: bile acid-CoA:amino acid N-acyltransferase [K00659; EC 2.3.1.65, 3.1.2.27, 3.1.2.2]
- agps (139292593): alkyldihydroxyacetonephosphate synthase [K00803; EC 2.5.1.26]
- agxta (139287979): alanine-glyoxylate transaminase / serine-glyoxylate transaminase / serine-pyruvate transaminase [K00830; EC 2.6.1.44, 2.6.1.45, 2.6.1.51]
- agxtb (139296787): alanine-glyoxylate transaminase / serine-glyoxylate transaminase / serine-pyruvate transaminase [K00830; EC 2.6.1.44, 2.6.1.45, 2.6.1.51]
- mvk (139284393): mevalonate kinase [K00869; EC 2.7.1.36]
- mlycd (139286916): malonyl-CoA decarboxylase [K01578; EC 4.1.1.9]
- hmgcll1 (139294350): hydroxymethylglutaryl-CoA lyase [K01640; EC 4.1.3.4]
- hmgcl (139297521): hydroxymethylglutaryl-CoA lyase [K01640; EC 4.1.3.4]
- amacr (139301461): alpha-methylacyl-CoA racemase [K01796; EC 5.1.99.4]
- acsl2 (139284054): long-chain-fatty-acid---CoA ligase [K01897; EC 6.2.1.3]
- acsl3a (139284902): long-chain-fatty-acid---CoA ligase [K01897; EC 6.2.1.3]
- acsl4a (139291126): long-chain-fatty-acid---CoA ligase [K01897; EC 6.2.1.3]
- 139291292: long-chain-fatty-acid---CoA ligase [K01897; EC 6.2.1.3]
- acsl6 (139295244): long-chain-fatty-acid---CoA ligase [K01897; EC 6.2.1.3]
- acsl3b (139296310): long-chain-fatty-acid---CoA ligase [K01897; EC 6.2.1.3]
- acsl1a (139303359): long-chain-fatty-acid---CoA ligase [K01897; EC 6.2.1.3]
- acsl5 (139303779): long-chain-fatty-acid---CoA ligase [K01897; EC 6.2.1.3]
- nudt12 (139284308): NAD+ diphosphatase [K03426; EC 3.6.1.22]
- cat (139286842): catalase [K03781; EC 1.11.1.6]
- sod2 (139301885): superoxide dismutase, Fe-Mn family [K04564; EC 1.15.1.1]
- sod1 (139295796): superoxide dismutase, Cu-Zn family [K04565; EC 1.15.1.1]
- abcd1 (139288694): ATP-binding cassette, subfamily D (ALD), member 1 [K05675; EC 7.6.2.4]
- 139305031: ATP-binding cassette, subfamily D (ALD), member 2 [K05676; EC 7.6.2.4]
- abcd3a (139304053): ATP-binding cassette, subfamily D (ALD), member 3 [K05677; EC 7.6.2.4]
- abcd4 (139301873): ATP-binding cassette, subfamily D (ALD), member 4 [K05678; EC 7.6.2.8]
- crot (139289822): carnitine O-octanoyltransferase [K05940; EC 2.3.1.137]
- pex2 (139304399): peroxin-2 [K06664; EC 2.3.2.27, 2.3.2.36]
- acaa1 (139299791): acetyl-CoA acyltransferase 1 [K07513; EC 2.3.1.16]
- ehhadh (139292451): enoyl-CoA hydratase / 3-hydroxyacyl-CoA dehydrogenase / 3,2-trans-enoyl-CoA isomerase [K07514; EC 4.2.1.17, 1.1.1.35, 5.3.3.8]
- pecr (139296892): peroxisomal trans-2-enoyl-CoA reductase [K07753; EC 1.3.1.38]
- ephx2 (139306557): soluble epoxide hydrolase / lipid-phosphate phosphatase [K08726; EC 3.3.2.10, 3.1.3.76]
- 139287688: long-chain fatty acid transport protein 2-like [K08746; EC 6.2.1.-, 6.2.1.3]
- scp2a (139296544): sterol carrier protein 2 [K08764; EC 2.3.1.176]
- dhrs4 (139305907): dehydrogenase/reductase SDR family member 4 [K11147; EC 1.1.-.-]
- prdx5 (139295106): peroxiredoxin 5 [K11187; EC 1.11.1.24]
- hao2 (139292575): (S)-2-hydroxy-acid oxidase [K11517; EC 1.1.3.15]
- hao1 (139300435): (S)-2-hydroxy-acid oxidase [K11517; EC 1.1.3.15]
- hacl1 (139290335): 2-hydroxyacyl-CoA lyase [K12261; EC 4.1.2.63]
- hsd17b4 (139283683): (3R)-3-hydroxyacyl-CoA dehydrogenase / 3a,7a,12a-trihydroxy-5b-cholest-24-enoyl-CoA hydratase / enoyl-CoA hydratase 2 [K12405; EC 1.1.1.-, 4.2.1.107, 4.2.1.119]
- decr2 (139303452): 2,4-dienoyl-CoA reductase [(3E)-enoyl-CoA-producing], peroxisomal [K13237; EC 1.3.1.124]
- pmvk (139290540): phosphomevalonate kinase [K13273; EC 2.7.4.2]
- prdx1 (139296021): peroxiredoxin 1 [K13279; EC 1.11.1.24]
- prdx2 (139297277): peroxiredoxin 1 [K13279; EC 1.11.1.24]
- gstk1 (139289972): glutathione S-transferase kappa 1 [K13299; EC 2.5.1.18]
- pex3 (139302237): peroxin-3 [K13336]
- pex19 (139296579): peroxin-19 [K13337]
- pex1 (139299021): peroxin-1 [K13338; EC 3.6.4.-]
- pex6 (139299473): peroxin-6 [K13339; EC 3.6.4.-]
- pex26 (139305270): peroxin-26 [K13340]
- pex5la (139287742): peroxin-5 [K13342]
- pex5 (139289793): peroxin-5 [K13342]
- pex5lb (139296161): peroxin-5 [K13342]
- pex14 (139289016): peroxin-14 [K13343]
- pex13 (139294406): peroxin-13 [K13344]
- pex12 (139300265): peroxin-12 [K13345]
- pex10 (139289249): peroxin-10 [K13346; EC 2.3.2.27]
- 139290811: Mpv17-like protein [K13349]
- mpv17l (139300728): Mpv17-like protein [K13349]
- pxmp4 (139283345): peroxisomal membrane protein 4 [K13350]
- pex11a (139287043): peroxin-11A [K13351]
- pex11b (139298904): peroxin-11B [K13352]
- pex11g (139288201): peroxin-11C [K13353]
- slc25a17l (139299891): solute carrier family 25 (peroxisomal adenine nucleotide transporter), member 17 [K13354]
- slc25a17 (139300377): solute carrier family 25 (peroxisomal adenine nucleotide transporter), member 17 [K13354]
- nudt19 (139288298): acyl-coenzyme A diphosphatase NUDT19, mitochondrial [K13355; EC 3.6.1.77]
- far1 (139286766): alcohol-forming fatty acyl-CoA reductase [K13356; EC 1.2.1.84]
- 139305028: alcohol-forming fatty acyl-CoA reductase [K13356; EC 1.2.1.84]
- nudt7 (139287055): peroxisomal coenzyme A diphosphatase NUDT7 [K17879; EC 3.6.1.77]
